2-deoxy-D-ribose 1-phosphate degradation in Hymenobacter taeanensis

Class: Carbohydrate degradation. Proteins placed by automatic annotation (unreviewed entries).

Sub-pathway: D-glyceraldehyde 3-phosphate and acetaldehyde from 2-deoxy-alpha-D-ribose 1-phosphate
Step 2 of 2: deoxyribose-phosphate aldolase (EC 4.1.2.4). Genes: deoC (HMJ29_03750, A0A6M6BDR6)
  2-deoxy-D-ribose 5-phosphate = D-glyceraldehyde 3-phosphate + acetaldehyde [RHEA:12821]
